Organism: Cryobacterium cheniae. Proteins placed by automatic annotation (unreviewed entries).

Sub-pathway: IMP from 5-formamido-1-(5-phospho-D-ribosyl)imidazole-4-carboxamide
Step 1 of 1: IMP cyclohydrolase (EC 3.5.4.10); phosphoribosylaminoimidazolecarboxamide formyltransferase (EC 2.1.2.3). Genes: purH (E3T23_05155, A0A4R8XT60)
  IMP + H2O = 5-formamido-1-(5-phospho-D-ribosyl)imidazole-4-carboxamide [RHEA:18445]
  (6R)-10-formyltetrahydrofolate + 5-amino-1-(5-phospho-beta-D-ribosyl)imidazole-4-carboxamide = 5-formamido-1-(5-phospho-D-ribosyl)imidazole-4-carboxamide + (6S)-5,6,7,8-tetrahydrofolate [RHEA:22192]

Sub-pathway: N(1)-(5-phospho-D-ribosyl)glycinamide from 5-phospho-alpha-D-ribose 1-diphosphate
Step 1 of 2: amidophosphoribosyltransferase (EC 2.4.2.14). Genes: purF (E3T23_03575, A0A4R8XVS8)
  5-phospho-beta-D-ribosylamine + L-glutamate + diphosphate = 5-phospho-alpha-D-ribose 1-diphosphate + L-glutamine + H2O [RHEA:14905]
Step 2 of 2: phosphoribosylamine--glycine ligase (EC 6.3.4.13). Genes: purD (E3T23_14175, A0A4R8XMH2)
  5-phospho-beta-D-ribosylamine + glycine + ATP = N(1)-(5-phospho-beta-D-ribosyl)glycinamide + ADP + phosphate + H(+) [RHEA:17453]

Sub-pathway: N(2)-formyl-N(1)-(5-phospho-D-ribosyl)glycinamide from N(1)-(5-phospho-D-ribosyl)glycinamide (10-formyl THF route)
Step 1 of 1: phosphoribosylglycinamide formyltransferase 1 (EC 2.1.2.2). Genes: purN (E3T23_05150, A0A4R8XV78)
  N(1)-(5-phospho-beta-D-ribosyl)glycinamide + (6R)-10-formyltetrahydrofolate = N(2)-formyl-N(1)-(5-phospho-beta-D-ribosyl)glycinamide + (6S)-5,6,7,8-tetrahydrofolate + H(+) [RHEA:15053]

Sub-pathway: 5-amino-1-(5-phospho-D-ribosyl)imidazole from N(2)-formyl-N(1)-(5-phospho-D-ribosyl)glycinamide
Step 1 of 2: phosphoribosylformylglycinamidine synthase (EC 6.3.5.3). Genes: purL (E3T23_14485, A0A4R8XHD0), purS (E3T23_11020, A0A4R8XMR7)
  N(2)-formyl-N(1)-(5-phospho-beta-D-ribosyl)glycinamide + L-glutamine + ATP + H2O = 2-formamido-N(1)-(5-O-phospho-beta-D-ribosyl)acetamidine + L-glutamate + ADP + phosphate + H(+) [RHEA:17129]
Step 1 of 2: phosphoribosylformylglycinamidine synthase (EC 6.3.5.3); glutaminase (EC 3.5.1.2). Genes: purQ (E3T23_11015, A0A4V3IHV1)
  N(2)-formyl-N(1)-(5-phospho-beta-D-ribosyl)glycinamide + L-glutamine + ATP + H2O = 2-formamido-N(1)-(5-O-phospho-beta-D-ribosyl)acetamidine + L-glutamate + ADP + phosphate + H(+) [RHEA:17129]
  L-glutamine + H2O = L-glutamate + NH4(+) [RHEA:15889]
Step 2 of 2: phosphoribosylformylglycinamidine cyclo-ligase (EC 6.3.3.1). Genes: purM (E3T23_03580, A0A4R8XYH2)
  2-formamido-N(1)-(5-O-phospho-beta-D-ribosyl)acetamidine + ATP = 5-amino-1-(5-phospho-beta-D-ribosyl)imidazole + ADP + phosphate + H(+) [RHEA:23032]

Sub-pathway: 5-amino-1-(5-phospho-D-ribosyl)imidazole-4-carboxylate from 5-amino-1-(5-phospho-D-ribosyl)imidazole (N5-CAIR route)
Step 1 of 2: 5-(carboxyamino)imidazole ribonucleotide synthase (EC 6.3.4.18). Genes: purK (E3T23_11200, A0A4R8XM80)
  5-amino-1-(5-phospho-beta-D-ribosyl)imidazole + hydrogencarbonate + ATP = 5-carboxyamino-1-(5-phospho-D-ribosyl)imidazole + ADP + phosphate + 2 H(+) [RHEA:19317]
Step 2 of 2: 5-(carboxyamino)imidazole ribonucleotide mutase (EC 5.4.99.18). Genes: purE (E3T23_11195, A0A4R8XKS7)
  5-carboxyamino-1-(5-phospho-D-ribosyl)imidazole + H(+) = 5-amino-1-(5-phospho-D-ribosyl)imidazole-4-carboxylate [RHEA:13193]

Sub-pathway: 5-amino-1-(5-phospho-D-ribosyl)imidazole-4-carboxamide from 5-amino-1-(5-phospho-D-ribosyl)imidazole-4-carboxylate
Step 1 of 2: phosphoribosylaminoimidazolesuccinocarboxamide synthase (EC 6.3.2.6). Genes: purC (E3T23_14180, A0A4V3IHI9)
  5-amino-1-(5-phospho-D-ribosyl)imidazole-4-carboxylate + L-aspartate + ATP = (2S)-2-[5-amino-1-(5-phospho-beta-D-ribosyl)imidazole-4-carboxamido]succinate + ADP + phosphate + 2 H(+) [RHEA:22628]

Sub-pathway: formate from 10-formyl-5,6,7,8-tetrahydrofolate
Step 1 of 1: formyltetrahydrofolate deformylase (EC 3.5.1.10). Genes: purU (E3T23_04190, A0A4R8XY78)
  (6R)-10-formyltetrahydrofolate + H2O = (6S)-5,6,7,8-tetrahydrofolate + formate + H(+) [RHEA:19833]

Pathway: IMP biosynthesis via de novo pathway (purine metabolism) in Cryobacterium cheniae.
